Organism: Rattus norvegicus (translated from human by orthology)
Evidence: text mining, prediction, high-throughput screens or automatic expansion of pathway diagrams; not curated as such by hand

Text-mined or predicted regulation:
Hck (Tyrosine-protein kinase HCK) acts on [this gene product] [NetworKIN; PMID 17570479]
Signalling regulators without a cited paper, each acts on [this gene product]: A6IF76 [Li2012]
Lef1 induces transcription of [this gene product] [TFactS, DoRothEA confidence D; PMID 12408869, 12782598]
Tcf7 induces transcription of [this gene product] [TFactS, DoRothEA confidence D; PMID 12408869, 12782598]
Ascl2 (Achaete-scute homolog 2) induces transcription of [this gene product] [ExTRI; PMID 24707046]
Transcription factors without a cited paper, each regulates transcription of [this gene product]: A0A8I5ZMQ8, Rad21 [ENCODE-proximal]; A0A8I5ZW83, A0A8I6GBK7, A6IXY6, A6JXS1, B0BMU5, Eomes, Grhl2, Hsf1, Smad4, Twist1, Zfp1007l1, Zfp273l-ps1 [ReMap, DoRothEA confidence D]; A6I0N3 [ARACNe-GTEx, ReMap, DoRothEA confidence C]; Egr1, Foxa1, Hnf4a [PAZAR, DoRothEA confidence D]; Prdm14, Tfap2c [PAZAR, ReMap, DoRothEA confidence B]

Target: A6JS76
Identifier: A6JS76